A KEGG organism pathway
Organism: Ornithinimicrobium ciconiae (Prokaryotes > Bacteria > Actinomycetota > Ornithinimicrobium)
Genes are placed on KEGG's reference pathway by orthology. The organism may not use every step.

[Reaction sequence 1]
Step 1: Acetyl-CoA + Oxaloacetate <=> Citrate. Citrate + CoA <=> Acetyl-CoA + H2O + Oxaloacetate (R00351, EC 2.3.3.1). Catalysed by citrate synthase: FNH13_05580.
Step 2: Citrate <=> cis-Aconitate. Citrate <=> cis-Aconitate + H2O (R01325, EC 4.2.1.3). Catalysed by aconitate hydratase A / 2-methylisocitrate dehydratase: FNH13_09085.
Step 3: cis-Aconitate <=> Isocitrate. Isocitrate <=> cis-Aconitate + H2O (R01900, EC 4.2.1.3). Catalysed by aconitate hydratase A / 2-methylisocitrate dehydratase: FNH13_09085.
Step 4: Isocitrate => Glyoxylate. Isocitrate <=> Succinate + Glyoxylate (R00479, EC 4.1.3.1). Catalysed by isocitrate/methylisocitrate lyase: aceA (FNH13_16400).
Step 5: Acetyl-CoA + Glyoxylate <=> (S)-Malate. (S)-Malate + CoA <=> Acetyl-CoA + H2O + Glyoxylate (R00472, EC 2.3.3.9). Catalysed by malate synthase: FNH13_16395.
Step 6: (S)-Malate <=> Oxaloacetate. (S)-Malate + NAD+ <=> Oxaloacetate + NADH + H+ (R00342, EC 1.1.1.37). Catalysed by malate dehydrogenase: FNH13_06060.

[Reaction sequence 2]
Step 1: Propanoyl-CoA => (S)-Methylmalonyl-CoA. ATP + Propanoyl-CoA + HCO3- <=> ADP + Orthophosphate + (S)-Methylmalonyl-CoA (R01859, EC 6.4.1.3). Catalysed by acetyl-CoA/propionyl-CoA/long-chain acyl-CoA carboxylase, biotin carboxylase, biotin carboxyl carrier protein: FNH13_06385; propionyl-CoA/long-chain acyl-CoA carboxylase carboxyl transferase subunit: FNH13_06500; acyl-CoA carboxylase epsilon subunit: FNH13_06495.
Step 2: (S)-Methylmalonyl-CoA => (R)-Methylmalonyl-CoA. (R)-Methylmalonyl-CoA <=> (S)-Methylmalonyl-CoA (R02765, EC 5.1.99.1). Catalysed by methylmalonyl-CoA/ethylmalonyl-CoA epimerase: mce (FNH13_16025).
Step 3: (R)-Methylmalonyl-CoA <=> Succinyl-CoA (R00833, EC 5.4.99.2). Catalysed by methylmalonyl-CoA mutase: FNH13_06605, scpA (FNH13_06610).

[Further reactions]
* Acetyl-CoA => Acetoacetyl-CoA. 2 Acetyl-CoA <=> CoA + Acetoacetyl-CoA (R00238, EC 2.3.1.9). Catalysed by acetyl-CoA C-acetyltransferase: FNH13_07735, FNH13_16530, FNH13_04865, FNH13_09225, FNH13_16010.
* (2S)-Ethylmalonyl-CoA <=> (2R)-Ethylmalonyl-CoA (R09979, EC 5.1.99.1). Catalysed by methylmalonyl-CoA/ethylmalonyl-CoA epimerase: mce.
* Glycolate + Oxygen <=> Glyoxylate + Hydrogen peroxide (R00475, EC 1.1.3.15). Catalysed by glycolate dehydrogenase FAD-linked subunit: FNH13_17790, FNH13_14220.
* Hydrogen peroxide => Oxygen. 2 Hydrogen peroxide <=> Oxygen + 2 H2O (R00009, EC 1.11.1.6). Catalysed by catalase: FNH13_03580.
* Glycine => L-Serine. 5,10-Methylenetetrahydrofolate + Glycine + H2O <=> Tetrahydrofolate + L-Serine (R00945, EC 2.1.2.1). Catalysed by glycine hydroxymethyltransferase: FNH13_16150.
* Glycine => Ammonia. Glycine + Tetrahydrofolate + NAD+ <=> 5,10-Methylenetetrahydrofolate + Ammonia + CO2 + NADH + H+ (R01221, EC 1.4.1.27). Catalysed by glycine cleavage system P protein (glycine dehydrogenase): gcvP (FNH13_10425); dihydrolipoyl dehydrogenase: lpdA (FNH13_03565), lpdA (FNH13_08450); glycine cleavage system T protein (aminomethyltransferase): gcvT (FNH13_08470); glycine cleavage system H protein: gcvH (FNH13_10400).
* Formate <=> CO2. Formate + NAD+ <=> H+ + CO2 + NADH (R00519, EC 1.17.1.9). Catalysed by formate dehydrogenase major subunit: FNH13_09200, FNH13_09205; formate dehydrogenase iron-sulfur subunit: FNH13_09195.
* 2-Oxoglutarate + Glyoxylate => 2-Hydroxy-3-oxoadipate. 2-Hydroxy-3-oxoadipate + CO2 <=> 2-Oxoglutarate + Glyoxylate (R00474, EC 2.2.1.5). Catalysed by multifunctional 2-oxoglutarate metabolism enzyme: FNH13_16225.
* Glycolate => Glyoxylate. Glycolate + Acceptor <=> Glyoxylate + Reduced acceptor (R00476, EC 1.1.99.14). Catalysed by glycolate dehydrogenase FAD-linked subunit: FNH13_17790, FNH13_14220.
* L-Glutamate => L-Glutamine. ATP + L-Glutamate + Ammonia <=> ADP + Orthophosphate + L-Glutamine (R00253, EC 6.3.1.2). Catalysed by glutamine synthetase: FNH13_14755, FNH13_12020, glnA (FNH13_08380).
* D-Glycerate => 2-Phospho-D-glycerate. D-Glycerate + ATP <=> 2-Phospho-D-glycerate + ADP (R08572, EC 2.7.1.165). Catalysed by glycerate 2-kinase: FNH13_08475, FNH13_08555.
* Acetate => Acetyl-CoA. ATP + Acetate + CoA <=> AMP + Diphosphate + Acetyl-CoA (R00235, EC 6.2.1.1). Catalysed by acetyl-CoA synthetase: acs (FNH13_17825), FNH13_03930, FNH13_06760.
* N-Formylderivatives => Formate. 10-Formyltetrahydrofolate + H2O <=> Formate + Tetrahydrofolate (R00944, EC 3.5.1.10). Catalysed by formyltetrahydrofolate deformylase: purU (FNH13_02570), purU (FNH13_00755).
* meso-Tartaric acid <=> 2-Hydroxy-3-oxosuccinate. meso-Tartaric acid + NAD+ <=> 2-Hydroxy-3-oxosuccinate + NADH + H+ (R02545, EC 1.1.1.93). Catalysed by tartrate dehydrogenase/decarboxylase / D-malate dehydrogenase: FNH13_02130.
* (R,R)-Tartaric acid <=> 2-Hydroxy-3-oxosuccinate. (R,R)-Tartaric acid + NAD+ <=> 2-Hydroxy-3-oxosuccinate + NADH + H+ (R06180, EC 1.1.1.93). Catalysed by tartrate dehydrogenase/decarboxylase / D-malate dehydrogenase: FNH13_02130.

The pathway described above: Glyoxylate and dicarboxylate metabolism - Ornithinimicrobium ciconiae
KEGG pathway orz00630
Class: Metabolism > Carbohydrate metabolism

[Modules complete in this genome]
* Glyoxylate cycle (M00012)
* Propanoyl-CoA metabolism, propanoyl-CoA => succinyl-CoA (M00741)
* Glycine cleavage system (M00621)
